Organism: Lentzea albida. Proteins placed by automatic annotation (unreviewed entries).

Sub-pathway: protein N(6)-(lipoyl)lysine from octanoyl-[acyl-carrier-protein]
Step 1 of 2: lipoyl(octanoyl) transferase (EC 2.3.1.181). Genes: lipB (SAMN04488000_116244, A0A1H9V023)
  octanoyl-[ACP] + L-lysyl-[protein] = N(6)-octanoyl-L-lysyl-[protein] + holo-[ACP] + H(+) [RHEA:17665]
Step 2 of 2: lipoyl synthase (EC 2.8.1.8). Genes: lipA (SAMN04488000_116190, A0A1H9UXS5)
  [[Fe-S] cluster scaffold protein carrying a second [4Fe-4S](2+) cluster] + N(6)-octanoyl-L-lysyl-[protein] + 2 oxidized [2Fe-2S]-[ferredoxin] + 2 S-adenosyl-L-methionine + 4 H(+) = [[Fe-S] cluster scaffold protein] + N(6)-[(R)-dihydrolipoyl]-L-lysyl-[protein] + 4 Fe(3+) + 2 hydrogen sulfide + 2 5'-deoxyadenosine + 2 L-methionine + 2 reduced [2Fe-2S]-[ferredoxin] [RHEA:16585]

Pathway: protein lipoylation via endogenous pathway (protein modification) in Lentzea albida.
